Pathway: Viral myocarditis - Hyaena hyaena (striped hyena)
KEGG pathway hhv05416
Organism: Hyaena hyaena (striped hyena) (Eukaryotes > Animals > Mammals > Carnivora)
Projected from a reference pathway through KEGG orthologs, so not all of it need apply to this organism.
Class: Human Diseases > Cardiovascular disease

Myocarditis is a cardiac disease associated with inflammation and injury of the myocardium. It results from various etiologies, both noninfectious and infectious, but coxsackievirus B3 (CVB3) is still considered the dominant etiological agent. Myocarditis may be caused by direct cytopathic effects of virus, a pathologic immune response to persistent virus, or autoimmunity triggered by the viral infection. The virus enters the myocyte through internalization of the coxsackie-adenoviral receptor (CAR) and its coreceptor, decay-accelerating factor (DAF). Viral proteases cleave various proteins in the host cell. One example is viral protease 2A, which cleaves eukaryote initiation factor 4G (eIF4G) and the dystrophin protein, resulting in a complete shutdown of cap-dependent RNA translation and cytoskeletal destruction in infected cardiomyocytes, respectively. CVB3 also cleaves the member of the Bcl-2 family Bid, leading to apoptosis. CVB3 infection also induces the cleavage of cyclin D protein through a proteasome-dependent pathway, leading to the host cell-growth arrest. Viral infection and necrosis of myocytes may lead to the release of intracellular antigens, resulting in activation of self-reactive T cells. CVB infection is a significant cause of dilated cardiomyopathy (DCM) as well as myocarditis. Epidemiologically, myocarditis underlies a significant portion of patients with DCM.

## Interactions and regulation (reference wiring, genes placed by orthology)
- LAMA1/120226842 [LAMA1_2]/120248554 [LAMA1_2] binds DAG1.
- DAG1 binds DAG1.
- DAG1 binds DMD/120246388 [DMD] (missing interaction).
- DAG1 binds the complex of SGCD + SGCG/SGCZ + SGCB + SGCA/SGCE.
- DMD/120246388 [DMD] binds ACTB/ACTG1 (missing interaction).
- CD55 indirectly activates FYN and ABL1/ABL2.
- FYN activates CAV1 by phosphorylation.
- ABL1/ABL2 activates RAC1/RAC2/RAC3.
- SSPN binds the complex of SGCD + SGCG/SGCZ + SGCB + SGCA/SGCE.
- CAV3 binds NOS1.
- NOS1 binds the complex of SNTA1/SNTB1/SNTB2 + DTNA + DMD/120246388 [DMD].
- CD40LG activates CD40.
- CD80/CD86 activates CD28.
- ICAM1 activates ITGAL/ITGB2.
- CASP8 activates BID.
- BID indirectly activates 120224242 [CYC] group (120224242 [CYC], 120232774 [CYC], 120233433 [CYC], 120221184 [CYC], 120221556 [CYC], 120230330 [CYC], 120231297 [CYC], 120236951 [CYC], 120247050 [CYC]).
- 120224242 [CYC] group activates CASP9.
- CASP9 activates CASP3.

## Genes
- CXADR (120246296): coxsackievirus and adenovirus receptor isoform X1 [K06788]
- CD55 (120230482): complement decay-accelerating factor isoform X1 [K04006]
- FYN (120245246): tyrosine-protein kinase Fyn isoform X1 [K05703; EC 2.7.10.2]
- CAV1 (120223824): caveolin-1 isoform X1 [K06278]
- ABL1 (120230153): tyrosine-protein kinase ABL1 isoform X1 [K06619; EC 2.7.10.2]
- ABL2 (120247462): tyrosine-protein kinase ABL2 isoform X1 [K08887; EC 2.7.10.2]
- RAC1 (120227958): ras-related C3 botulinum toxin substrate 1 isoform X1 [K04392]
- RAC2 (120241186): ras-related C3 botulinum toxin substrate 2 [K07860]
- RAC3 (120228188): ras-related C3 botulinum toxin substrate 3 isoform X1 [K07861]
- SSPN (120237491): sarcospan isoform X1 [K22194]
- SGCA (120229121): alpha-sarcoglycan [K12565]
- SGCB (120237712): beta-sarcoglycan [K12566]
- SGCG (120247433): gamma-sarcoglycan [K12564]
- SGCD (120243322): delta-sarcoglycan [K12563]
- SGCE (120234440): epsilon-sarcoglycan isoform X1 [K27061]
- SGCZ (120223110): zeta-sarcoglycan [K27062]
- 120226842: laminin, alpha 1/2 [K05637]
- LAMA1 (120221358): laminin subunit alpha-1 isoform X1 [K05637]
- 120248554: laminin, alpha 1/2 [K05637]
- DAG1 (120229269): dystroglycan [K06265]
- CAV3 (120231339): caveolin-3 [K12959]
- NOS1 (120232363): nitric oxide synthase, brain [K13240; EC 1.14.13.39]
- SNTA1 (120242811): alpha-1-syntrophin [K24063]
- SNTB1 (120228676): beta-1-syntrophin [K24064]
- SNTB2 (120223311): beta-2-syntrophin [K24064]
- DTNA (120236244): dystrobrevin alpha isoform X1 [K26998]
- DMD (120242821): dystrophin isoform X1 [K10366]
- 120246388: dystrophin [K10366]
- ACTB (120228024): actin, cytoplasmic 1 [K05692]
- ACTG1 (120228303): actin, cytoplasmic 2 [K05692]
- EIF4G2 (120237534): eukaryotic translation initiation factor 4 gamma 2 [K03260]
- EIF4G1 (120238085): eukaryotic translation initiation factor 4 gamma 1 isoform X1 [K03260]
- 120221380: eukaryotic translation initiation factor 4 gamma 3 [K03260]
- 120229756: eukaryotic translation initiation factor 4 gamma 3-like [K03260]
- CCND1 (120233874): G1/S-specific cyclin-D1 [K04503]
- CASP8 (120220675): caspase-8 [K04398; EC 3.4.22.61]
- BID (120243781): BH3-interacting domain death agonist isoform X1 [K04726]
- 120224242: cytochrome c [K08738]
- 120232774: cytochrome c [K08738]
- 120233433: cytochrome c [K08738]
- 120221184: cytochrome c [K08738]
- 120221556: cytochrome c [K08738]
- 120230330: cytochrome c [K08738]
- 120231297: cytochrome c [K08738]
- 120236951: cytochrome c [K08738]
- 120247050: cytochrome c [K08738]
- CASP9 (120229837): caspase-9 isoform X1 [K04399; EC 3.4.22.62]
- CASP3 (120246375): caspase-3 isoform X1 [K02187; EC 3.4.22.56]
- 120247001: myosin-7 [K17751]
- 120247013: myosin-6 [K17751]
- CD40LG (120220140): CD40 ligand [K03161]
- CD40 (120243315): tumor necrosis factor receptor superfamily member 5 [K03160]
- 120238142: HLA class II histocompatibility antigen, DO beta chain isoform X1 [K06752]
- 120238167: DLA class II histocompatibility antigen, DR-1 beta chain-like [K06752]
- 120238168: DLA class II histocompatibility antigen, DR-1 beta chain-like [K06752]
- 120238173: HLA class II histocompatibility antigen, DP beta 1 chain [K06752]
- 120238174: LOW QUALITY PROTEIN: HLA class II histocompatibility antigen, DR alpha chain-like [K06752]
- 120238191: LOW QUALITY PROTEIN: HLA class II histocompatibility antigen, DQ alpha 2 chain-like [K06752]
- 120238197: HLA class II histocompatibility antigen, DO alpha chain [K06752]
- 120238202: HLA class II histocompatibility antigen, DM beta chain [K06752]
- 120238203: HLA class II histocompatibility antigen, DM alpha chain [K06752]
- 120238214: HLA class II histocompatibility antigen, DR alpha chain [K06752]
- 120238217: SLA class II histocompatibility antigen, DQ haplotype C beta chain [K06752]
- 120226363: H-2 class I histocompatibility antigen, Q10 alpha chain-like [K06751]
- 120221878: DLA class I histocompatibility antigen, A9/A9 alpha chain-like [K06751]
- 120221918: BOLA class I histocompatibility antigen, alpha chain BL3-7-like isoform X1 [K06751]
- 120222660: class I histocompatibility antigen, Gogo-B*0101 alpha chain-like [K06751]
- CD80 (120225963): T-lymphocyte activation antigen CD80 isoform X1 [K05412]
- CD86 (120237392): T-lymphocyte activation antigen CD86 isoform X1 [K05413]
- CD28 (120226157): T-cell-specific surface glycoprotein CD28 [K06470]
- PRF1 (120232476): perforin-1 [K07818]
- ITGAL (120242213): integrin alpha-L isoform X1 [K05718]
- ITGB2 (120248676): LOW QUALITY PROTEIN: integrin beta-2 [K06464]
- ICAM1 (120244477): intercellular adhesion molecule 1 [K06490]

## Related pathways
- Proteasome; Cell cycle; Apoptosis; Cardiac muscle contraction; ECM-receptor interaction; Antigen processing and presentation; T cell receptor signaling pathway; Dilated cardiomyopathy
